Lipid metabolism > lipid degradation > sphingolipid degradation > glucosylceramidase (GCD)
Oropetium thomaeum, MapMan bin assignment (PLAZA 5.0)

Identifier: 5.7.5.1
Parent bin: Lipid metabolism > lipid degradation > sphingolipid degradation

Genes assigned to this bin (3):
- Ot_Chr9_g13708
- Ot_Chr7_gn38224
- Ot_Chr1_g19892
